L-threonine biosynthesis in Peteryoungia glycinendophytica

Class: Amino-acid biosynthesis. Proteins placed by automatic annotation (unreviewed entries).

Sub-pathway: L-threonine from L-aspartate
Step 1 of 5: aspartate kinase (EC 2.7.2.4). Genes: FJQ55_14720 (A0A504TZT0)
  L-aspartate + ATP = 4-phospho-L-aspartate + ADP [RHEA:23776]
Step 2 of 5: aspartate-semialdehyde dehydrogenase (EC 1.2.1.11). Genes: asd (FJQ55_16180, A0A504U960)
  L-aspartate 4-semialdehyde + phosphate + NADP(+) = 4-phospho-L-aspartate + NADPH + H(+) [RHEA:24284]
Step 4 of 5: homoserine kinase (EC 2.7.1.39). Genes: thrB (FJQ55_04870, A0A504UHI3)
  L-homoserine + ATP = O-phospho-L-homoserine + ADP + H(+) [RHEA:13985]
Step 5 of 5: threonine synthase (EC 4.2.3.1). Genes: FJQ55_04945 (A0A504U5D4)
  O-phospho-L-homoserine + H2O = L-threonine + phosphate [RHEA:10840]

Not placed at a step:
Other members. Genes: FJQ55_09150 (A0A504U7F1)
